Oxidative phosphorylation in Pigmentiphaga aceris

Class: Energy metabolism. Proteins placed by automatic annotation (unreviewed entries).

Member: cytochrome-c oxidase (EC 7.1.1.9). Genes: ctaD (FXN63_02710, A0A5C0AUA4), ctaD (FXN63_03000, A0A5C0AUF2), ccoN (FXN63_05535, A0A5C0AUK9)
  4 Fe(II)-[cytochrome c] + O2 + 8 H(+)(in) = 4 Fe(III)-[cytochrome c] + 2 H2O + 4 H(+)(out) [RHEA:11436]
Other members. Genes: ccoP (FXN63_05550, A0A5C0AUH5)
